Organism: Shewanella violacea DSS12. Proteins placed by automatic annotation (unreviewed entries).

Sub-pathway: S-adenosyl-L-methionine from L-methionine
Step 1 of 1: methionine adenosyltransferase (EC 2.5.1.6). Genes: metK (SVI_0713, D4ZG85)
  L-methionine + ATP + H2O = S-adenosyl-L-methionine + phosphate + diphosphate [RHEA:21080]

Pathway: S-adenosyl-L-methionine biosynthesis (amino-acid biosynthesis) in Shewanella violacea DSS12.
